Organism: Homo sapiens
Category: Drug Action

## Description
Normethadone is an opioid antitussive used to treat a cough associated with inflamed mucosa. Normethadone binds to mu opioid receptors, stimulating the exchange of GTP for GDP on the G-protein complex. As the effector system is adenylate cyclase and cAMP located at the inner surface of the plasma membrane, opioids decrease intracellular cAMP by inhibiting adenylate cyclase. Subsequently, the release of nociceptive neurotransmitters such as GABA is inhibited. Opioids close N-type voltage-operated calcium channels and open calcium-dependent inwardly rectifying potassium channels. This results in hyperpolarization and reduced neuronal excitability. This causes depression in the brain which inhibits the cough centre of the brain.

## Reactions among these elements
1. Adenosine triphosphate => cAMP + Pyrophosphate; catalyst: Adenylate cyclase type 2 (ADCY2), Adenylate cyclase bound to G(s) subunit alpha (ADCY2, GNAS), Adenylyl cyclase complex (ADCY1, ADCY2, ADCY3, ADCY5, ADCY6, ADCY7, ADCY8, ADCY9, ADCY4)
2. Adenosine triphosphate => cAMP; catalyst: Adenylate cyclase type 2 (ADCY2)

## Proteins
Adenylate cyclase type 2 (ADCY2, Q08462); Mu-type opioid receptor (OPRM1, P35372); Guanine nucleotide-binding protein G(i) subunit alpha-1 (GNAI1, P63096)

## Genes in the diagram
CACNB1, KCNJ9, GABRG2, GABBR1, GNB1, GNG2

## Compounds and other labels in the diagram
Adenosine triphosphate; Calcium; Dopamine; Guanosine triphosphate; Inhibition; Magnesium; Potassium; Pyrophosphate; Sodium; γ-Aminobutyric acid

## References
PMID 29126136, PMID 1852031, PMID 14702039, PMID 15372022, PMID 15489334, PMID 1321501

Pathway: Normethadone Action Pathway (SMP0126829, PW128434)